D-ribose degradation in Solanum tuberosum

Class: Carbohydrate metabolism. Proteins placed by automatic annotation (unreviewed entries).

Sub-pathway: D-ribose 5-phosphate from beta-D-ribopyranose
Step 2 of 2: ribokinase (EC 2.7.1.15). Genes: LOC102591122 (M1AA65)
  D-ribose + ATP = D-ribose 5-phosphate + ADP + H(+) [RHEA:13697]
